One subsystem of Gut microbiome atlas model msp_0233, a genome-scale metabolic model of unclassified Lachnoclostridium (metagenomic species pangenome msp_0233): 4 reactions.
The model file names no subsystems; reactions are grouped by the subsystem or pathway that their identifiers have in BiGG, VMH, KEGG or MetaCyc, so a group may be only a fragment of its pathway.

1. L-Lysine carboxy-lyase, EC 4.1.1.18
   L-Lysine + H+ → CO2 + Cadaverine  (cytosol)

2. Butanoyl-CoA:acetoacetate CoA-transferase, EC 2.8.3.9
   Butyryl-CoA + Acetoacetate ⇌ Butyrate + Acetoacetyl-CoA  (cytosol)

3. 4-Trimethylammoniobutanal:NAD+ 1-oxidoreductase, EC 1.2.1.3, 1.2.1.47
   H2O + NAD + 4-Trimethylammoniobutanal → NADH + 2 H+ + gamma-butyrobetaine  (cytosol)

4. 5,10-Methylenetetrahydrofolate:glycine hydroxymethyltransferase, EC 2.1.2.1, 4.1.2.-
   Glycine + 4-Trimethylammoniobutanal ⇌ 3-Hydroxy-N6,N6,N6-trimethyl-L-lysine  (cytosol)

Subsystem: Lysine degradation